Organism: Erigeron canadensis
Source: MapMan bin assignment (PLAZA 5.0)

Genes assigned to this bin (3):
- ECA233G1666
- ECA238G3835
- ECA246G3267

MapMan bin: Secondary metabolism > terpenoids > carotenoid biosynthesis > carotenes > phytoene synthase (PSY)
Identifier: 9.1.6.1.1
Parent bin: Secondary metabolism > terpenoids > carotenoid biosynthesis > carotenes
